A KEGG organism pathway
Organism: Monodelphis domestica (gray short-tailed opossum) (Eukaryotes > Animals > Mammals > Didelphimorphia)
The steps and any description are KEGG's general ones. This genome's genes are matched to them by orthology.

Interactions and regulation (reference wiring, genes placed by orthology)
  CSF1 activates CSF1R.
  CSF1R indirectly activates GRB2 and PIK3R1 group (PIK3R1, PIK3R2, PIK3R3, PIK3CA, PIK3CB, PIK3CD).
  GRB2 indirectly activates MAPK1/MAPK3.
  PIK3R1 group indirectly activates AKT2/AKT1/AKT3.
  IL1A/IL1B activates IL1R1.
  IL1R1 indirectly activates TRAF6/TRAF2.
  TRAF6/TRAF2 activates the complex of MAP3K7 + TAB1/TAB2.
  TRAF6/TRAF2 binds LCK/FYN and GAB2.
  TRAF6/TRAF2 indirectly activates RAC1 and MAP3K14.
  LCK/FYN indirectly activates PIK3R1 group.
  MAP3K14 activates CHUK by phosphorylation.
  CHUK activates RELB/NFKB2 by phosphorylation.
  RELB/NFKB2 induces expression of NFATC1 and IFNB1.
  GAB2 binds PLCG2.
  RAC1 activates CYBA group (CYBA, NCF2, NCF1, NCF4).
  IFNGR1/IFNGR2 indirectly activates STAT1.
  STAT1 indirectly inhibits TRAF6/TRAF2.
  CYLD inhibits TRAF6/TRAF2.
  CYLD binds SQSTM1.
  SQSTM1 binds TRAF6/TRAF2.
  TNF activates TNFRSF1A.
  TNFRSF1A activates TRAF6/TRAF2.
  TGFB1/TGFB2 activates TGFBR1/TGFBR2.
  TNFRSF11B inhibits TNFSF11.
  TNFSF11 activates TNFRSF11A.
  TNFRSF11A activates TRAF6/TRAF2.
  TNFRSF11A indirectly activates BTK/TEC.
  TNFRSF11A indirectly activates FCRL6 group (FCRL6, FCGR2B, 100015202 [FCGR2B], 100015157 [FCGR3]) and TYROBP by phosphorylation.
  BTK/TEC activates PLCG2 by phosphorylation.
  BTK/TEC binds BLNK/LCP2.
  BLNK/LCP2 binds PLCG2.
  FHL2 inhibits TRAF6/TRAF2.
  MAP3K7 indirectly activates MAP2K1, MAP2K6 and MAP2K7 by phosphorylation.
  MAP3K7 activates IKBKB by phosphorylation.
  IKBKB phosphorylates NFKBIA.
  NFKBIA dissociates from NFKB1/RELA.
  NFKB1/RELA induces expression of NFATC1 and IFNB1.
  MAP2K6 activates MAPK12 group (MAPK12, MAPK11, MAPK14, MAPK13) by phosphorylation.
  MAPK12 group activates FOS group (FOS, FOSL1, FOSL2, FOSB, JUN, JUND, JUNB) by phosphorylation.
  FOS group induces expression of NFATC1, IFNB1, CTSK, ACP5, CALCR and ITGB3.
  MAP2K7 activates MAPK9/MAPK10 by phosphorylation.
  MAPK9/MAPK10 activates FOS group by phosphorylation.
  The complex of 100026419 [OSCAR] group (100026419 [OSCAR], 103095372 [OSCAR], 103105947 [LILR], 103101413 [LILR], 100028145 [LILR], 103103214 [LILR], 107649186 [LILR], 103092129 [LILR], 103100828 [LILR], 103103515 [LILR]) + FCRL6 group binds SYK.
  SYK activates BLNK/LCP2 by phosphorylation.
  The complex of TREM2 group (TREM2, SIRPA, 100013350 [SIRPA_B1_G], 103093683 [SIRPA_B1_G]) + TYROBP binds SYK.
  Hydrogen peroxide indirectly activates MAPK12 group and MAPK9/MAPK10.
  PPP3CA group (PPP3CA, PPP3CB, PPP3CC, PPP3R1) activates NFATC1 by dephosphorylation.
  NFATC1 induces expression of CTSK, ACP5, CALCR and ITGB3.
  IFNB1 activates IFNAR2.
  IFNAR2 binds JAK1/TYK2.
  JAK1/TYK2 activates STAT1 by phosphorylation.
  STAT1 binds IRF9.
  IRF9 indirectly inhibits FOS.
  SOCS3/100616780 [SOCS1] binds JAK1/TYK2.
  CAMK4 activates CREB1 by phosphorylation.
  CREB1 induces expression of CTSK, ACP5, CALCR, ITGB3 and FOS.
  PPARG induces expression of FOS.

Genes
  CSF1 (100033077): colony stimulating factor 1 [K05453]
  CSF1R (100028926): colony stimulating factor 1 receptor [K05090; EC 2.7.10.1]
  GRB2 (100022894): growth factor receptor bound protein 2 [K04364]
  MAPK1 (100028096): mitogen-activated protein kinase 1 [K04371; EC 2.7.11.24]
  MAPK3 (100012916): mitogen-activated protein kinase 3 [K04371; EC 2.7.11.24]
  PIK3CA (100010412): phosphatidylinositol-4,5-bisphosphate 3-kinase catalytic subunit alpha [K00922; EC 2.7.1.153]
  PIK3CB (100017332): phosphatidylinositol-4,5-bisphosphate 3-kinase catalytic subunit beta [K00922; EC 2.7.1.153]
  PIK3CD (100024769): phosphatidylinositol-4,5-bisphosphate 3-kinase catalytic subunit delta [K00922; EC 2.7.1.153]
  PIK3R1 (100019317): phosphoinositide-3-kinase regulatory subunit 1 [K02649]
  PIK3R2 (100032726): phosphoinositide-3-kinase regulatory subunit 2 [K02649]
  PIK3R3 (100616957): phosphoinositide-3-kinase regulatory subunit 3 [K02649]
  AKT2 (100014564): AKT serine/threonine kinase 2 [K04456; EC 2.7.11.1]
  AKT1 (100019947): AKT serine/threonine kinase 1 [K04456; EC 2.7.11.1]
  AKT3 (100027373): AKT serine/threonine kinase 3 [K04456; EC 2.7.11.1]
  IFNGR1 (100031565): interferon gamma receptor 1 [K05132]
  IFNGR2 (103106298): interferon gamma receptor 2 [K05133]
  STAT1 (100028917): signal transducer and activator of transcription 1 [K11220]
  IL1A (103105940): interleukin 1 alpha [K04383]
  IL1B (100026024): interleukin 1 beta [K04519]
  IL1R1 (100017751): interleukin 1 receptor type 1 [K04386]
  TNF (100023069): tumor necrosis factor [K03156]
  TNFRSF1A (103104450): TNF receptor superfamily member 1A [K03158]
  TGFB1 (100019183): transforming growth factor beta 1 [K13375]
  TGFB2 (100017548): transforming growth factor beta 2 [K13376]
  TGFBR1 (100011507): transforming growth factor beta receptor 1 [K04674; EC 2.7.11.30]
  TGFBR2 (100031897): transforming growth factor beta receptor 2 [K04388; EC 2.7.11.30]
  TNFSF11 (100011641): tumor necrosis factor superfamily member 11 [K05473]
  TNFRSF11A (100024621): TNF receptor superfamily member 11a [K05147]
  TNFRSF11B (100031818): TNF receptor superfamily member 11b [K05148]
  TRAF2 (100017243): TNF receptor associated factor 2 [K03173; EC 2.3.2.27]
  TRAF6 (100010055): TNF receptor associated factor 6 [K03175; EC 2.3.2.27]
  LCK (100025680): LCK proto-oncogene, Src family tyrosine kinase [K05856; EC 2.7.10.2]
  FYN (100022459): FYN proto-oncogene, Src family tyrosine kinase [K05703; EC 2.7.10.2]
  MAP3K14 (100020668): mitogen-activated protein kinase kinase kinase 14 [K04466; EC 2.7.11.25]
  CHUK (100027952): conserved helix-loop-helix ubiquitous kinase [K04467; EC 2.7.11.10]
  RELB (100618518): RELB proto-oncogene, NF-kB subunit [K09253]
  NFKB2 (100029209): nuclear factor kappa [K04469]
  MAP3K7 (100019975): mitogen-activated protein kinase kinase kinase 7 [K04427; EC 2.7.11.25]
  TAB1 (100012432): TGF-beta activated kinase 1 (MAP3K7) binding protein 1 [K04403]
  TAB2 (100026855): TGF-beta activated kinase 1/MAP3K7 binding protein 2 [K04404]
  IKBKG (100022918): inhibitor of nuclear factor kappa [K07210]
  IKBKB (100033031): inhibitor of nuclear factor kappa [K07209; EC 2.7.11.10]
  NFKBIA (100011769): NFKB inhibitor alpha [K04734]
  RELA (100030053): RELA proto-oncogene, NF-kB subunit [K04735]
  NFKB1 (100014446): nuclear factor kappa [K02580]
  NFATC2 (100028435): nuclear factor of activated T-cells 2 [K17332]
  NFATC1 (100023153): nuclear factor of activated T-cells 1 [K04446]
  IFNB1 (100021258): interferon beta [K05415]
  MAP2K1 (100018410): mitogen-activated protein kinase kinase 1 [K04368; EC 2.7.12.2]
  MAP2K6 (100029049): mitogen-activated protein kinase kinase 6 [K04433; EC 2.7.12.2]
  MAPK12 (100010279): mitogen-activated protein kinase 12 [K04441; EC 2.7.11.24]
  MAPK11 (100010891): mitogen-activated protein kinase 11 [K04441; EC 2.7.11.24]
  MAPK14 (100026324): mitogen-activated protein kinase 14 [K04441; EC 2.7.11.24]
  MAPK13 (100028821): mitogen-activated protein kinase 13 [K04441; EC 2.7.11.24]
  MAP2K7 (100026752): mitogen-activated protein kinase kinase 7 [K04431; EC 2.7.12.2]
  MAPK9 (100028089): mitogen-activated protein kinase 9 [K04440; EC 2.7.11.24]
  MAPK10 (100618895): mitogen-activated protein kinase 10 [K04440; EC 2.7.11.24]
  FOS (100018285): Fos proto-oncogene, AP-1 transcription factor subunit [K04379]
  FOSB (100010781): FosB proto-oncogene, AP-1 transcription factor subunit [K09029]
  FOSL2 (100026446): FOS like 2, AP-1 transcription factor subunit [K09030]
  FOSL1 (100616977): FOS like 1, AP-1 transcription factor subunit [K04502]
  JUN (100018774): Jun proto-oncogene, AP-1 transcription factor subunit [K04448]
  JUND (103092114): JunD proto-oncogene, AP-1 transcription factor subunit [K04449]
  JUNB (100009986): JunB proto-oncogene, AP-1 transcription factor subunit [K09028]
  RAC1 (100026992): ras-related C3 botulinum toxin substrate 1 (rho family, small GTP binding protein Rac1) [K04392]
  CYBA (100026086): uncharacterized LOC100026086 [K08009]
  NCF2 (100024184): neutrophil cytosolic factor 2 [K08010]
  NCF1 (100014144): neutrophil cytosolic factor 1 [K08011]
  NCF4 (100025111): neutrophil cytosolic factor 4 [K08012]
  BTK (100022891): Bruton tyrosine kinase [K07370; EC 2.7.10.2]
  TEC (100019245): tec protein tyrosine kinase [K07364; EC 2.7.10.2]
  100026419: osteoclast-associated immunoglobulin-like receptor [K14377]
  103095372: leukocyte immunoglobulin-like receptor subfamily A member 6 [K14377]
  103105947: leukocyte immunoglobulin-like receptor subfamily B member 4 [K06512]
  103101413: leukocyte immunoglobulin-like receptor subfamily A member 6 [K06512]
  100028145: leukocyte immunoglobulin-like receptor subfamily A member 5 [K06512]
  103103214: leukocyte immunoglobulin-like receptor subfamily B member 4 [K06512]
  107649186: leukocyte immunoglobulin-like receptor subfamily A member 5 [K06512]
  103092129: leukocyte immunoglobulin-like receptor subfamily B member 5 [K06512]
  103100828: leukocyte immunoglobulin-like receptor subfamily A member 6 [K06512]
  103103515: leukocyte-associated immunoglobulin-like receptor 1 [K06512]
  FCRL6 (103093099): Fc receptor like 6 [K06498]
  100015202: low affinity immunoglobulin gamma Fc region receptor II-like [K12560]
  FCGR2B (100619042): low affinity immunoglobulin gamma Fc region receptor II-b [K12560]
  100015157: low affinity immunoglobulin gamma Fc region receptor III-like [K06463]
  TREM2 (100030137): triggering receptor expressed on myeloid cells 2 [K14378]
  SIRPA (100023014): signal regulatory protein alpha [K06551]
  100013350: uncharacterized LOC100013350 [K06551]
  103093683: signal-regulatory protein beta-1-like [K06551]
  TYROBP (100016660): TYRO protein tyrosine kinase binding protein [K07992]
  SYK (100028356): tyrosine-protein kinase SYK [K05855; EC 2.7.10.2]
  BLNK (100022658): B-cell linker [K07371]
  LCP2 (100026299): lymphocyte cytosolic protein 2 [K07361]
  PLCG2 (100027579): phospholipase [K05859; EC 3.1.4.11]
  ITPR1 (100013305): inositol 1,4,5-trisphosphate receptor type 1 [K04958]
  ITPR2 (100010212): inositol 1,4,5-trisphosphate receptor type 2 [K04959]
  ITPR3 (100025596): inositol 1,4,5-trisphosphate receptor type 3 [K04960]
  ATP2A1 (100014945): ATPase sarcoplasmic/endoplasmic reticulum Ca2+ transporting 1 [K05853; EC 7.2.2.10]
  ATP2A3 (100619889): sarcoplasmic/endoplasmic reticulum calcium ATPase 3-like [K05853; EC 7.2.2.10]
  ATP2A2 (100015597): ATPase sarcoplasmic/endoplasmic reticulum Ca2+ transporting 2 [K05853; EC 7.2.2.10]
  103098393: sarcoplasmic/endoplasmic reticulum calcium ATPase 3-like [K05853; EC 7.2.2.10]
  TMEM64 (100029449): transmembrane protein 64 [K26770]
  PPP3CA (100014900): protein phosphatase 3 catalytic subunit alpha [K04348; EC 3.1.3.16]
  PPP3CB (100011077): protein phosphatase 3 catalytic subunit beta [K04348; EC 3.1.3.16]
  PPP3CC (100033104): protein phosphatase 3 catalytic subunit gamma [K04348; EC 3.1.3.16]
  PPP3R1 (100033302): protein phosphatase 3 regulatory subunit B, alpha [K06268]
  CAMK4 (100015956): calcium/calmodulin dependent protein kinase IV [K05869; EC 2.7.11.17]
  CREB1 (100014049): cAMP responsive element binding protein 1 [K05870]
  SPI1 (100016353): Spi-1 proto-oncogene [K09438]
  MITF (100020078): melanogenesis associated transcription factor [K09455]
  CTSK (100017449): cathepsin K [K01371; EC 3.4.22.38]
  ACP5 (100010467): acid phosphatase 5, tartrate resistant [K14379; EC 3.1.3.2]
  CALCR (100026720): calcitonin receptor [K04576]
  ITGB3 (100025359): integrin subunit beta 3 [K06493]
  PPARG (100025091): peroxisome proliferator activated receptor gamma [K08530]
  IFNAR2 (103092556): interferon alpha and beta receptor subunit 2 [K05131]
  JAK1 (100031307): Janus kinase 1 [K11217; EC 2.7.10.2]
  TYK2 (100012931): tyrosine kinase 2 [K11219; EC 2.7.10.2]
  IRF9 (100030758): interferon regulatory factor 9 [K04693]
  100616780: suppressor of cytokine signaling 1-like [K04694]
  SOCS3 (100026656): suppressor of cytokine signaling 3 [K04696]
  GAB2 (100017910): GRB2 associated binding protein 2 [K08091]
  FHL2 (100014654): four and a half LIM domains 2 [K14380]
  CYLD (100014031): CYLD lysine 63 deubiquitinase [K08601; EC 3.4.19.12]
  SQSTM1 (100032104): sequestosome 1 [K14381]

Compounds on the reference map, across all species
Hydrogen peroxide; Calcium cation; D-myo-Inositol 1,4,5-trisphosphate

This pathway is Osteoclast differentiation - Monodelphis domestica (gray short-tailed opossum).
KEGG pathway mdo04380
Class: Organismal Systems > Development and regeneration

The osteoclasts, multinucleared cells originating from the hematopoietic monocyte-macrophage lineage, are responsible for bone resorption. Osteoclastogenesis is mainly regulated by signaling pathways activated by RANK and immune receptors, whose ligands are expressed on the surface of osteoblasts. Signaling from RANK changes gene expression patterns through transcription factors like NFATc1 and characterizes the active osteoclast.

Related pathways
  MAPK signaling pathway; Calcium signaling pathway; NF-kappa B signaling pathway; PI3K-Akt signaling pathway; JAK-STAT signaling pathway
